Thiamine diphosphate biosynthesis in Suipraeoptans intestinalis

Class: Cofactor biosynthesis. Proteins placed by automatic annotation (unreviewed entries).

Sub-pathway: 4-methyl-5-(2-phosphoethyl)-thiazole from 5-(2-hydroxyethyl)-4-methylthiazole
Step 1 of 1: hydroxyethylthiazole kinase (EC 2.7.1.50). Genes: thiM (FYJ34_08000, A0A6N7V4T6)
  5-(2-hydroxyethyl)-4-methylthiazole + ATP = 4-methyl-5-(2-phosphooxyethyl)-thiazole + ADP + H(+) [RHEA:24212]

Sub-pathway: thiamine phosphate from 4-amino-2-methyl-5-diphosphomethylpyrimidine and 4-methyl-5-(2-phosphoethyl)-thiazole
Step 1 of 1: thiamine phosphate synthase (EC 2.5.1.3). Genes: thiE (FYJ34_08005, A0A6N7USR7)
  2-(2-carboxy-4-methylthiazol-5-yl)ethyl phosphate + 4-amino-2-methyl-5-(diphosphooxymethyl)pyrimidine + 2 H(+) = thiamine phosphate + CO2 + diphosphate [RHEA:47848]
  4-methyl-5-(2-phosphooxyethyl)-thiazole + 4-amino-2-methyl-5-(diphosphooxymethyl)pyrimidine + H(+) = thiamine phosphate + diphosphate [RHEA:22328]
  2-[(2R,5Z)-2-carboxy-4-methylthiazol-5(2H)-ylidene]ethyl phosphate + 4-amino-2-methyl-5-(diphosphooxymethyl)pyrimidine + 2 H(+) = thiamine phosphate + CO2 + diphosphate [RHEA:47844]

Not placed at a step:
Member: tRNA uracil 4-sulfurtransferase (EC 2.8.1.4). Genes: thiI (FYJ34_01925, A0A6N7URJ8)
  [ThiI sulfur-carrier protein]-S-sulfanyl-L-cysteine + a uridine in tRNA + 2 reduced [2Fe-2S]-[ferredoxin] + ATP + H(+) = [ThiI sulfur-carrier protein]-L-cysteine + a 4-thiouridine in tRNA + 2 oxidized [2Fe-2S]-[ferredoxin] + AMP + diphosphate [RHEA:24176]
  [ThiS sulfur-carrier protein]-C-terminal Gly-Gly-AMP + S-sulfanyl-L-cysteinyl-[cysteine desulfurase] + AH2 = [ThiS sulfur-carrier protein]-C-terminal-Gly-aminoethanethioate + L-cysteinyl-[cysteine desulfurase] + A + AMP + 2 H(+) [RHEA:43340]
